Pathway: Phenylalanine, tyrosine and tryptophan biosynthesis - Bombus bifarius (two-form bumblebee)
KEGG pathway bbif00400
Organism: Bombus bifarius (two-form bumblebee) (Eukaryotes > Animals > Insects > Hymenoptera)
The steps and any description are KEGG's general ones. This genome's genes are matched to them by orthology.
Class: Metabolism > Amino acid metabolism

## Reactions
  Phenylpyruvate <=> L-Phenylalanine. L-Phenylalanine + 2-Oxoglutarate <=> Phenylpyruvate + L-Glutamate (R00694, EC 2.6.1.1, 2.6.1.5). Catalysed by tyrosine aminotransferase: Tat (117206389); aspartate aminotransferase, cytoplasmic: Got1 (117205644); aspartate aminotransferase, mitochondrial: Got2 (117210710).
  3-(4-Hydroxyphenyl)pyruvate <=> L-Tyrosine. L-Tyrosine + 2-Oxoglutarate <=> 3-(4-Hydroxyphenyl)pyruvate + L-Glutamate (R00734, EC 2.6.1.1, 2.6.1.5). Catalysed by tyrosine aminotransferase: Tat; aspartate aminotransferase, cytoplasmic: Got1; aspartate aminotransferase, mitochondrial: Got2.
  L-Phenylalanine => L-Tyrosine. Tetrahydrobiopterin + L-Phenylalanine + Oxygen <=> Dihydrobiopterin + L-Tyrosine + H2O (R01795, EC 1.14.16.1). Catalysed by phenylalanine-4-hydroxylase: Hn (117207864).
